Hydrogen sulfide biosynthesis in Actinokineospora terrae

Class: Sulfur metabolism. Proteins placed by automatic annotation (unreviewed entries).

Sub-pathway: sulfite from sulfate
Step 2 of 3: adenylyl-sulfate kinase (EC 2.7.1.25). Genes: cysC (SAMN04487818_12226, A0A1H9XRM6)
  adenosine 5'-phosphosulfate + ATP = 3'-phosphoadenylyl sulfate + ADP + H(+) [RHEA:24152]
